Fatty Acid Degradation in Algoriphagus mannitolivorans DSM 15301
Subsystem of EMBL GEMs Algoriphagus mannitolivorans DSM 15301, a genome-scale metabolic model of Algoriphagus mannitolivorans DSM 15301. It holds 3 reactions and 5 genes.
The model file names no subsystems; reactions are grouped by the subsystem or pathway that their identifiers have in BiGG, VMH, KEGG or MetaCyc, so a group may be only a fragment of its pathway.

1. Acyl-CoA dehydrogenase (butanoyl-CoA) (ACOAD1), EC 1.3.99.2
   Crotonoyl-CoA + H+ + Nicotinamide adenine dinucleotide - reduced → Butanoyl-CoA + Nicotinamide adenine dinucleotide  (cytosol)
   Genes: WP_026950240.1 or WP_026950615.1 or WP_026950850.1 or WP_026953115.1

2. Acyl-CoA dehydrogenase (hexanoyl-CoA) (ACOAD2), EC 1.3.1.44
   H+ + Trans-Hex-2-enoyl-CoA + Nicotinamide adenine dinucleotide - reduced → Hexanoyl-CoA (n-C6:0CoA) + Nicotinamide adenine dinucleotide  (cytosol)
   Genes: WP_026950240.1 or WP_026950615.1 or WP_026953115.1

3. Fatty acid  CoA ligase  tetradecanoate (FACOAL140)
   ATP + Coenzyme A + Tetradecanoate (n-C14:0) → AMP + Diphosphate + Tetradecanoyl-CoA (n-C14:0CoA)  (cytosol)
   Genes: WP_026951742.1

Genes: WP_026950240.1, WP_026950615.1, WP_026950850.1, WP_026953115.1, WP_026951742.1